L-threonine biosynthesis in Nitratireductor pacificus pht-3B

Class: Amino-acid biosynthesis. Proteins placed by automatic annotation (unreviewed entries).

Sub-pathway: L-threonine from L-aspartate
Step 1 of 5: aspartate kinase (EC 2.7.2.4). Genes: NA2_15923 (K2N0K2)
  L-aspartate + ATP = 4-phospho-L-aspartate + ADP [RHEA:23776]
Step 2 of 5: aspartate-semialdehyde dehydrogenase (EC 1.2.1.11). Genes: asd (NA2_09778, K2MP54)
  L-aspartate 4-semialdehyde + phosphate + NADP(+) = 4-phospho-L-aspartate + NADPH + H(+) [RHEA:24284]
Step 4 of 5: homoserine kinase (EC 2.7.1.39). Genes: thrB (NA2_05983, K2MR62)
  L-homoserine + ATP = O-phospho-L-homoserine + ADP + H(+) [RHEA:13985]
Step 5 of 5: threonine synthase (EC 4.2.3.1). Genes: NA2_05943 (K2LQ40)
  O-phospho-L-homoserine + H2O = L-threonine + phosphate [RHEA:10840]

Not placed at a step:
Other members. Genes: NA2_07532 (K2MQW5)
